L-leucine biosynthesis in Acanthopleuribacter pedis

Class: Amino-acid biosynthesis. Proteins placed by automatic annotation (unreviewed entries).

Sub-pathway: L-leucine from 3-methyl-2-oxobutanoate
Step 1 of 4: 2-isopropylmalate synthase (EC 2.3.3.13). Genes: leuA (J3U88_10510, A0A8J7Q1T5)
  3-methyl-2-oxobutanoate + acetyl-CoA + H2O = (2S)-2-isopropylmalate + CoA + H(+) [RHEA:21524]
Step 2 of 4: 3-isopropylmalate dehydratase (EC 4.2.1.33). Genes: leuC (J3U88_22315, A0A8J7Q672), leuD (J3U88_10500, A0A8J7QFF3), leuC (J3U88_10505, A0A8J7U527), leuD (J3U88_22310, A0A8J7U7B7)
  (2R,3S)-3-isopropylmalate = (2S)-2-isopropylmalate [RHEA:32287]
Step 3 of 4: 3-isopropylmalate dehydrogenase (EC 1.1.1.85). Genes: leuB (J3U88_10495, A0A8J7Q8K3)
  (2R,3S)-3-isopropylmalate + NAD(+) = 4-methyl-2-oxopentanoate + CO2 + NADH [RHEA:32271]
Step 4 of 4: branched-chain-amino-acid transaminase (EC 2.6.1.42). Genes: J3U88_11510 (A0A8J7Q237)
  L-leucine + 2-oxoglutarate = 4-methyl-2-oxopentanoate + L-glutamate [RHEA:18321]
  L-valine + 2-oxoglutarate = 3-methyl-2-oxobutanoate + L-glutamate [RHEA:24813]
  L-isoleucine + 2-oxoglutarate = (S)-3-methyl-2-oxopentanoate + L-glutamate [RHEA:24801]
